Pathway: Ascorbate and aldarate metabolism - Lethenteron reissneri (Far Eastern brook lamprey)
KEGG pathway lrj00053
Organism: Lethenteron reissneri (Far Eastern brook lamprey) (Eukaryotes > Animals > other Vertebrates > Jawless fishes)
The steps and any description are KEGG's general ones. This genome's genes are matched to them by orthology.
Class: Metabolism > Carbohydrate metabolism

Ascorbate biosynthesis, animals, glucose-1P => ascorbate (module M00129, complete in this genome)
Step 1: D-Glucose 1-phosphate => UDP-glucose. UTP + D-Glucose 1-phosphate <=> Diphosphate + UDP-glucose (R00289, EC 2.7.7.9). Catalysed by UTP--glucose-1-phosphate uridylyltransferase: 133341274, UGP2 (133356292).
Step 2: UDP-glucose => UDP-glucuronate. UDP-glucose + H2O + 2 NAD+ <=> UDP-glucuronate + 2 NADH + 2 H+ (R00286, EC 1.1.1.22). Catalysed by UDPglucose 6-dehydrogenase: UGDH (133342898), 133357757.
Step 3: UDP-glucuronate <=> beta-D-Glucuronoside. UDP-glucuronate + ROH <=> UDP + beta-D-Glucuronoside (R01383, EC 2.4.1.17). Catalysed by glucuronosyltransferase: 133339451, 133339454, 133339455, 133344980, 133345224, 133345390.
Step 4: beta-D-Glucuronoside => D-Glucuronate. H2O + beta-D-Glucuronoside <=> D-Glucuronate + Alcohol (R01478, EC 3.2.1.31). Catalysed by beta-glucuronidase: GUSB (133348379).
Step 5: D-Glucuronate <=> L-Gulonate. L-Gulonate + NADP+ <=> D-Glucuronate + NADPH + H+ (R01481, EC 1.1.1.2). Catalysed by alcohol dehydrogenase (NADP+): AKR1A1 (133351900).
Step 6: L-Gulonate <=> L-Gulono-1,4-lactone. L-Gulono-1,4-lactone + H2O <=> L-Gulonate (R02933, EC 3.1.1.17). Catalysed by gluconolactonase: RGN (133357737).
Step 7: L-Gulono-1,4-lactone => Ascorbate. L-Gulono-1,4-lactone + Oxygen <=> L-xylo-Hexulonolactone + Hydrogen peroxide (R03184, EC 1.1.3.8). Catalysed by L-gulonolactone oxidase: 133344116. Then: Ascorbate <=> L-xylo-Hexulonolactone (R00647). Non-enzymatic. Alternatively: L-Gulono-1,4-lactone + Oxygen <=> Ascorbate + Hydrogen peroxide (R10053, EC 1.1.3.8). Catalysed by L-gulonolactone oxidase: 133344116.

UDP-GlcA biosynthesis, myo-inositol => GlcA => UDP-GlcA (module M00994, partly present)
Step 1: myo-Inositol => D-Glucuronate. myo-Inositol + Oxygen <=> D-Glucuronate + H2O (R01184, EC 1.13.99.1). Catalysed by inositol oxygenase: MIOX (133350249).
Step 2: D-Glucuronate <=> D-Glucuronate 1-phosphate. ATP + D-Glucuronate <=> ADP + D-Glucuronate 1-phosphate (R01476, EC 2.7.1.43). Catalysed by glucuronokinase: 133342416.
Step 3: D-Glucuronate 1-phosphate => UDP-glucuronate. Reaction R01381. No gene is listed for this step.

Further reactions
L-Galactose => L-Galactono-1,4-lactone. L-Galactose + NAD+ <=> L-Galactono-1,4-lactone + NADH + H+ (R07675, EC 1.1.1.122). Catalysed by D-threo-aldose 1-dehydrogenase: 133341778, 133342670.
UDP-glucuronate => D-Glucuronate. UDP-glucuronate + H2O <=> UDP + D-Glucuronate (R08615, EC 2.4.1.17). Catalysed by glucuronosyltransferase: 133339451, 133339454, 133339455, 133344980, 133345224, 133345390.
D-Glucuronolactone <=> D-Glucarate. D-Glucuronolactone + NAD+ + 2 H2O <=> D-Glucarate + NADH + H+ (R02957, EC 1.2.1.3). Catalysed by aldehyde dehydrogenase (NAD+): ALDH16A1 (133342108), 133348531; aldehyde dehydrogenase family 9 member A1: ALDH9A1 (133341845); aldehyde dehydrogenase family 7 member A1: ALDH7A1 (133343748).
2,5-Dioxopentanoate <=> 2-Oxoglutarate. 2,5-Dioxopentanoate + NADP+ + H2O <=> 2-Oxoglutarate + NADPH + H+ (R00264, EC 1.2.1.3). Catalysed by aldehyde dehydrogenase (NAD+): ALDH16A1, 133348531.

Modules complete in this genome
Ascorbate biosynthesis, animals, glucose-1P => ascorbate (M00129)
